Organism: Bacillus mesophilus. Proteins placed by automatic annotation (unreviewed entries).

Sub-pathway: S-adenosylmethioninamine from S-adenosyl-L-methionine
Step 1 of 1: adenosylmethionine decarboxylase (EC 4.1.1.50). Genes: speH (G4D63_08935, A0A6M0Q8M9), speD (G4D63_18665, A0A6M0QBH2)
  S-adenosyl-L-methionine + H(+) = S-adenosyl 3-(methylsulfanyl)propylamine + CO2 [RHEA:15981]

Pathway: S-adenosylmethioninamine biosynthesis (amine and polyamine biosynthesis) in Bacillus mesophilus.
